communityA_1156417_3_modelXA_717962_3_model (LuisSoares/MMinte): Reactions with no subsystem (part 10 of 13)
Organism: Caloranaerobacter azorensis H53214
2049 reactions and 1549 genes.

1424. 12 methyl trans tetra dec 2 enoyl ACP NAD oxidoreductase A specific
   NADH + H + 12 methyl trans tetra dec 2 enoyl ACP => NAD + 12 methyl tetra decanoyl ACP  (cytosol_0)
   Genes: unknown gene

1425. 12 methyl tetra decanoyl ACP malonyl acyl carrier protein C acyltransferase decarboxylating
   Malonyl acyl carrierprotein + 12 methyl tetra decanoyl ACP => CO2 + ACP + 14 methyl 3 oxo hexa decanoyl ACP  (cytosol_0)
   Genes: (fig|717962.3.peg.2335) and (fig|717962.3.peg.2330)

1426. 14 methyl 3 oxo hexa decanoyl ACP NADP oxidoreductase
   NADPH + H + 14 methyl 3 oxo hexa decanoyl ACP <=> NADP + 14 methyl 3 hydroxy hexa decanoyl ACP  (cytosol_0)
   Genes: (fig|717962.3.peg.2679) or (fig|717962.3.peg.1247) or (fig|717962.3.peg.2331) or (fig|717962.3.peg.36) or (fig|717962.3.peg.2678)

1427. 14 methyl 3 hydroxy hexa decanoyl ACP hydro lyase
   14 methyl 3 hydroxy hexa decanoyl ACP => H2O + 14 methyl trans hexa dec 2 enoyl ACP  (cytosol_0)
   Genes: unknown gene

1428. 14 methyl trans hexa dec 2 enoyl ACP NADP oxidoreductase A specific
   NADPH + H + 14 methyl trans hexa dec 2 enoyl ACP => NADP + 14 methyl hexa decanoyl ACP  (cytosol_0)
   Genes: unknown gene

1429. 13 methyl tetra decanoyl ACP malonyl acyl carrier protein C acyltransferase decarboxylating
   Malonyl acyl carrierprotein + 13 methyl tetra decanoyl ACP => CO2 + ACP + 15 methyl 3 oxo hexa decanoyl ACP  (cytosol_0)
   Genes: (fig|717962.3.peg.2335) and (fig|717962.3.peg.2330)

1430. 15 methyl 3 oxo hexa decanoyl ACP NADP oxidoreductase
   NADPH + H + 15 methyl 3 oxo hexa decanoyl ACP <=> NADP + 15 methyl 3 hydroxy hexa decanoyl ACP  (cytosol_0)
   Genes: (fig|717962.3.peg.2679) or (fig|717962.3.peg.1247) or (fig|717962.3.peg.2331) or (fig|717962.3.peg.36) or (fig|717962.3.peg.2678)

1431. 15 methyl 3 hydroxy hexa decanoyl ACP hydro lyase
   15 methyl 3 hydroxy hexa decanoyl ACP => H2O + 15 methyl trans hexa dec 2 enoyl ACP  (cytosol_0)
   Genes: unknown gene

1432. 15 methyl trans hexa dec 2 enoyl ACP NAD oxidoreductase A specific
   NADH + H + 15 methyl trans hexa dec 2 enoyl ACP => NAD + 15 methyl hexa decanoyl ACP  (cytosol_0)
   Genes: unknown gene

1433. 11 methyl dodecanoyl ACP malonyl acyl carrier protein C acyltransferase decarboxylating
   Malonyl acyl carrierprotein + 11 methyl dodecanoyl ACP => CO2 + ACP + 13 methyl 3 oxo tetra decanoyl ACP  (cytosol_0)
   Genes: (fig|717962.3.peg.2335) and (fig|717962.3.peg.2330)

1434. 13 methyl 3 oxo tetra decanoyl ACP NADP oxidoreductase
   NADPH + H + 13 methyl 3 oxo tetra decanoyl ACP <=> NADP + 13 methyl 3 hydroxy tetra decanoyl ACP  (cytosol_0)
   Genes: (fig|717962.3.peg.2679) or (fig|717962.3.peg.1247) or (fig|717962.3.peg.2331) or (fig|717962.3.peg.36) or (fig|717962.3.peg.2678)

1435. 13 methyl 3 hydroxy tetra decanoyl ACP hydro lyase
   13 methyl 3 hydroxy tetra decanoyl ACP => H2O + 13 methyl trans tetra dec 2 enoyl ACP  (cytosol_0)
   Genes: unknown gene

1436. 13 methyl trans tetra dec 2 enoyl ACP NAD oxidoreductase A specific
   NADH + H + 13 methyl trans tetra dec 2 enoyl ACP => NAD + 13 methyl tetra decanoyl ACP  (cytosol_0)
   Genes: unknown gene

1437. butyryl acyl carrier protein malonyl acyl carrier protein C acyltransferase decarboxylating
   Butyryl ACP + Malonyl acyl carrierprotein => CO2 + 3 Oxohexanoyl acp + ACP  (cytosol_0)
   Genes: (fig|717962.3.peg.2335) and (fig|717962.3.peg.2330)

1438. 3R 3 Hydroxyhexanoyl acyl carrier protein NADP oxidoreductase
   NADP + D 3 Hydroxyhexanoyl acp <=> NADPH + 3 Oxohexanoyl acp  (cytosol_0)
   Genes: (fig|717962.3.peg.2679) or (fig|717962.3.peg.1247) or (fig|717962.3.peg.2331) or (fig|717962.3.peg.36) or (fig|717962.3.peg.2678)

1439. hexanoyl acyl carrier protein malonyl acyl carrier protein C acyltransferase decarboxylating
   H + Hexanoyl ACP + Malonyl acyl carrierprotein => CO2 + 3 oxooctanoyl acp + ACP  (cytosol_0)
   Genes: (fig|717962.3.peg.2335) and (fig|717962.3.peg.2330)

1440. 3R 3 Hydroxyoctanoyl acyl carrier protein NADP oxidoreductase
   NADP + R 3 Hydroxyoctanoyl acyl carrier protein <=> NADPH + H + 3 oxooctanoyl acp  (cytosol_0)
   Genes: (fig|717962.3.peg.2679) or (fig|717962.3.peg.1247) or (fig|717962.3.peg.2331) or (fig|717962.3.peg.36) or (fig|717962.3.peg.2678)

1441. 4 methyl pentanoyl ACP malonyl acyl carrier protein C acyltransferase decarboxylating
   Malonyl acyl carrierprotein + 4 methyl pentanoyl ACP => CO2 + ACP + 6 methyl 3 oxo heptanoyl ACP  (cytosol_0)
   Genes: (fig|717962.3.peg.2335) and (fig|717962.3.peg.2330)

1442. 6 methyl 3 oxo heptanoyl ACP NADP oxidoreductase
   NADPH + H + 6 methyl 3 oxo heptanoyl ACP <=> NADP + 6 methyl 3 hydroxy heptanoyl ACP  (cytosol_0)
   Genes: (fig|717962.3.peg.2679) or (fig|717962.3.peg.1247) or (fig|717962.3.peg.2331) or (fig|717962.3.peg.36) or (fig|717962.3.peg.2678)

1443. 6 methyl heptanoyl ACP malonyl acyl carrier protein C acyltransferase decarboxylating
   Malonyl acyl carrierprotein + 6 methyl heptanoyl ACP => CO2 + ACP + 8 methyl 3 oxo nonanoyl ACP  (cytosol_0)
   Genes: (fig|717962.3.peg.2335) and (fig|717962.3.peg.2330)

1444. 8 methyl 3 oxo nonanoyl ACP NADP oxidoreductase
   NADPH + H + 8 methyl 3 oxo nonanoyl ACP <=> NADP + 8 methyl 3 hydroxy nonanoyl ACP  (cytosol_0)
   Genes: (fig|717962.3.peg.2679) or (fig|717962.3.peg.1247) or (fig|717962.3.peg.2331) or (fig|717962.3.peg.36) or (fig|717962.3.peg.2678)

1445. Decanoyl acyl carrier protein malonyl acyl carrier protein C acyltransferase decarboxylating
   Decanoyl ACP + Malonyl acyl carrierprotein => CO2 + 3 oxododecanoyl acp + ACP  (cytosol_0)
   Genes: (fig|717962.3.peg.2335) and (fig|717962.3.peg.2330)

1446. 3R 3 Hydroxydodecanoyl acyl carrier protein NADP oxidoreductase
   NADP + D 3 Hydroxydodecanoyl acp <=> NADPH + 3 oxododecanoyl acp  (cytosol_0)
   Genes: (fig|717962.3.peg.2679) or (fig|717962.3.peg.1247) or (fig|717962.3.peg.2331) or (fig|717962.3.peg.36) or (fig|717962.3.peg.2678)

1447. 9 methyl decanoyl ACP malonyl acyl carrier protein C acyltransferase decarboxylating
   Malonyl acyl carrierprotein + 9 methyl decanoyl ACP => CO2 + ACP + 11 methyl 3 oxo dodecanoyl ACP  (cytosol_0)
   Genes: (fig|717962.3.peg.2335) and (fig|717962.3.peg.2330)

1448. 11 methyl 3 oxo dodecanoyl ACP NADP oxidoreductase
   NADPH + H + 11 methyl 3 oxo dodecanoyl ACP <=> NADP + 11 methyl 3 hydroxy dodecanoyl ACP  (cytosol_0)
   Genes: (fig|717962.3.peg.2679) or (fig|717962.3.peg.1247) or (fig|717962.3.peg.2331) or (fig|717962.3.peg.36) or (fig|717962.3.peg.2678)

1449. 11 methyl 3 hydroxy dodecanoyl ACP hydro lyase
   11 methyl 3 hydroxy dodecanoyl ACP => H2O + 11 methyl trans dodec 2 enoyl ACP  (cytosol_0)
   Genes: unknown gene

1450. 11 methyl trans dodec 2 enoyl ACP NAD oxidoreductase A specific
   NADH + H + 11 methyl trans dodec 2 enoyl ACP => NAD + 11 methyl dodecanoyl ACP  (cytosol_0)
   Genes: unknown gene

1451. 12 methyl tridecanoyl ACP malonyl acyl carrier protein C acyltransferase decarboxylating
   Malonyl acyl carrierprotein + 12 methyl tridecanoyl ACP => CO2 + ACP + 14 methyl 3 oxo pentadecanoyl ACP  (cytosol_0)
   Genes: (fig|717962.3.peg.2335) and (fig|717962.3.peg.2330)

1452. 14 methyl 3 oxo pentadecanoyl ACP NADP oxidoreductase
   NADPH + H + 14 methyl 3 oxo pentadecanoyl ACP <=> NADP + 14 methyl 3 hydroxy pentadecanoyl ACP  (cytosol_0)
   Genes: (fig|717962.3.peg.2679) or (fig|717962.3.peg.1247) or (fig|717962.3.peg.2331) or (fig|717962.3.peg.36) or (fig|717962.3.peg.2678)

1453. 5 methyl hexanoyl ACP malonyl acyl carrier protein C acyltransferase decarboxylating
   Malonyl acyl carrierprotein + 5 methyl hexanoyl ACP => CO2 + ACP + 7 methyl 3 oxo octanoyl ACP  (cytosol_0)
   Genes: (fig|717962.3.peg.2335) and (fig|717962.3.peg.2330)

1454. 7 methyl 3 oxo octanoyl ACP NADP oxidoreductase
   NADPH + H + 7 methyl 3 oxo octanoyl ACP <=> NADP + 7 methyl 3 hydroxy octanoyl ACP  (cytosol_0)
   Genes: (fig|717962.3.peg.2679) or (fig|717962.3.peg.1247) or (fig|717962.3.peg.2331) or (fig|717962.3.peg.36) or (fig|717962.3.peg.2678)

1455. 7 methyl 3 hydroxy octanoyl ACP hydro lyase
   7 methyl 3 hydroxy octanoyl ACP => H2O + 7 methyl trans oct 2 enoyl ACP  (cytosol_0)
   Genes: unknown gene

1456. 7 methyl trans oct 2 enoyl ACP NADP oxidoreductase A specific
   NADPH + H + 7 methyl trans oct 2 enoyl ACP => NADP + 7 methyl octanoyl ACP  (cytosol_0)
   Genes: unknown gene

1457. 4 methyl hexanoyl ACP malonyl acyl carrier protein C acyltransferase decarboxylating
   Malonyl acyl carrierprotein + 4 methyl hexanoyl ACP => CO2 + ACP + 6 methyl 3 oxo octanoyl ACP  (cytosol_0)
   Genes: (fig|717962.3.peg.2335) and (fig|717962.3.peg.2330)

1458. 6 methyl 3 oxo octanoyl ACP NADP oxidoreductase
   NADPH + H + 6 methyl 3 oxo octanoyl ACP <=> NADP + 6 methyl 3 hydroxy octanoyl ACP  (cytosol_0)
   Genes: (fig|717962.3.peg.2679) or (fig|717962.3.peg.1247) or (fig|717962.3.peg.2331) or (fig|717962.3.peg.36) or (fig|717962.3.peg.2678)

1459. 6 methyl 3 hydroxy octanoyl ACP hydro lyase
   6 methyl 3 hydroxy octanoyl ACP => H2O + 6 methyl trans oct 2 enoyl ACP  (cytosol_0)
   Genes: unknown gene

1460. 6 methyl trans oct 2 enoyl ACP NAD oxidoreductase A specific
   NADH + H + 6 methyl trans oct 2 enoyl ACP => NAD + 6 methyl octanoyl ACP  (cytosol_0)
   Genes: unknown gene

1461. 3 Oxooctodecanoyl ACP malonyl acyl carrier protein C acyltransferase decarboxylating
   hexadecanoyl acp + Malonyl acyl carrierprotein => CO2 + ACP + 3 Oxooctodecanoyl ACP  (cytosol_0)
   Genes: (fig|717962.3.peg.2335) and (fig|717962.3.peg.2330)

1462. 3 Hydroxyoctodecanoyl ACP NADP oxidoreductase
   NADPH + H + 3 Oxooctodecanoyl ACP <=> NADP + 3 Hydroxyoctodecanoyl ACP  (cytosol_0)
   Genes: (fig|717962.3.peg.2679) or (fig|717962.3.peg.1247) or (fig|717962.3.peg.2331) or (fig|717962.3.peg.36) or (fig|717962.3.peg.2678)

1463. Tetradecanoyl acyl carrier protein malonyl acyl carrier protein C acyltransferase decarboxylating
   Myristoyl ACP + Malonyl acyl carrierprotein => CO2 + 3 oxohexadecanoyl acp + ACP  (cytosol_0)
   Genes: (fig|717962.3.peg.2335) and (fig|717962.3.peg.2330)

1464. 3R 3 Hydroxypalmitoyl acyl carrier protein NADP oxidoreductase
   NADP + R 3 hydroxypalmitoyl acyl carrierprotein <=> NADPH + 3 oxohexadecanoyl acp  (cytosol_0)
   Genes: (fig|717962.3.peg.2679) or (fig|717962.3.peg.1247) or (fig|717962.3.peg.2331) or (fig|717962.3.peg.36) or (fig|717962.3.peg.2678)

1465. 8 methyl nonanoyl ACP malonyl acyl carrier protein C acyltransferase decarboxylating
   Malonyl acyl carrierprotein + 8 methyl nonanoyl ACP => CO2 + ACP + 10 methyl 3 oxo undecanoyl ACP  (cytosol_0)
   Genes: (fig|717962.3.peg.2335) and (fig|717962.3.peg.2330)

1466. 10 methyl 3 oxo undecanoyl ACP NADP oxidoreductase
   NADPH + H + 10 methyl 3 oxo undecanoyl ACP <=> NADP + 10 methyl 3 hydroxy undecanoyl ACP  (cytosol_0)
   Genes: (fig|717962.3.peg.2679) or (fig|717962.3.peg.1247) or (fig|717962.3.peg.2331) or (fig|717962.3.peg.36) or (fig|717962.3.peg.2678)

1467. Octanoyl acyl carrier protein malonyl acyl carrier protein C acyltransferase decarboxylating
   Octanoyl ACP + Malonyl acyl carrierprotein => CO2 + 3 oxodecanoyl acp + ACP  (cytosol_0)
   Genes: (fig|717962.3.peg.2335) and (fig|717962.3.peg.2330)

1468. 3R 3 Hydroxydecanoyl acyl carrier protein NADP oxidoreductase
   NADP + R 3 Hydroxydecanoyl acyl carrier protein <=> NADPH + H + 3 oxodecanoyl acp  (cytosol_0)
   Genes: (fig|717962.3.peg.2679) or (fig|717962.3.peg.1247) or (fig|717962.3.peg.2331) or (fig|717962.3.peg.36) or (fig|717962.3.peg.2678)

1469. 10 methyl undecanoyl ACP malonyl acyl carrier protein C acyltransferase decarboxylating
   Malonyl acyl carrierprotein + 10 methyl undecanoyl ACP => CO2 + ACP + 12 methyl 3 oxo tridecanoyl ACP  (cytosol_0)
   Genes: (fig|717962.3.peg.2335) and (fig|717962.3.peg.2330)

1470. 12 methyl 3 oxo tridecanoyl ACP NADP oxidoreductase
   NADPH + H + 12 methyl 3 oxo tridecanoyl ACP <=> NADP + 12 methyl 3 hydroxy tridecanoyl ACP  (cytosol_0)
   Genes: (fig|717962.3.peg.2679) or (fig|717962.3.peg.1247) or (fig|717962.3.peg.2331) or (fig|717962.3.peg.36) or (fig|717962.3.peg.2678)

1471. 5 methyl 3 oxo hexanoyl ACP NADP oxidoreductase
   NADPH + H + 5 methyl 3 oxo hexanoyl ACP <=> NADP + 5 methyl 3 hydroxy hexanoyl ACP  (cytosol_0)
   Genes: (fig|717962.3.peg.2679) or (fig|717962.3.peg.1247) or (fig|717962.3.peg.2331) or (fig|717962.3.peg.36) or (fig|717962.3.peg.2678)

1472. 5 methyl 3 hydroxy hexanoyl ACP hydro lyase
   5 methyl 3 hydroxy hexanoyl ACP => H2O + 5 methyl trans hex 2 enoyl ACP  (cytosol_0)
   Genes: unknown gene

1473. 5 methyl trans hex 2 enoyl ACP NADP oxidoreductase A specific
   NADPH + H + 5 methyl trans hex 2 enoyl ACP => NADP + 5 methyl hexanoyl ACP  (cytosol_0)
   Genes: unknown gene

1474. 1 octadecanoyl sn glycerol 3 phosphate O acyltransferase n C18 0
   2 H + Octadecanoyl ACP + 1 octadecanoyl sn glycerol 3 phosphate => ACP + 1 2 dioctadecanoyl sn glycerol 3 phosphate  (cytosol_0)
   Genes: (fig|717962.3.peg.3153) or RefSeq.717962.3.FP929038.CDS.3331111.3331836.fwd

1475. diacylglycerol kinase n C18 0
   ATP + 1 2 Diacyl sn glycerol dioctadecanoyl <=> ADP + 1 2 dioctadecanoyl sn glycerol 3 phosphate  (cytosol_0)
   Genes: fig|717962.3.peg.1660

1476. 9 methyl 3 oxo decanoyl ACP NADP oxidoreductase
   NADPH + H + 9 methyl 3 oxo decanoyl ACP <=> NADP + 9 methyl 3 hydroxy decanoyl ACP  (cytosol_0)
   Genes: (fig|717962.3.peg.2679) or (fig|717962.3.peg.1247) or (fig|717962.3.peg.2331) or (fig|717962.3.peg.36) or (fig|717962.3.peg.2678)

1477. 9 methyl 3 hydroxy decanoyl ACP hydro lyase
   9 methyl 3 hydroxy decanoyl ACP => H2O + 9 methyl trans dec 2 enoyl ACP  (cytosol_0)
   Genes: unknown gene

1478. 9 methyl trans dec 2 enoyl ACP NAD oxidoreductase A specific
   NADH + H + 9 methyl trans dec 2 enoyl ACP => NAD + 9 methyl decanoyl ACP  (cytosol_0)
   Genes: unknown gene

1479. 4 methyl 3 oxo pentanoyl ACP NADP oxidoreductase
   NADPH + H + 4 methyl 3 oxo pentanoyl ACP <=> NADP + 4 methyl 3 hydroxy pentanoyl ACP  (cytosol_0)
   Genes: (fig|717962.3.peg.2679) or (fig|717962.3.peg.1247) or (fig|717962.3.peg.2331) or (fig|717962.3.peg.36) or (fig|717962.3.peg.2678)

1480. 4 methyl 3 oxo hexanoyl ACP NADP oxidoreductase
   NADPH + H + 4 methyl 3 oxo hexanoyl ACP <=> NADP + 4 methyl 3 hydroxy hexanoyl ACP  (cytosol_0)
   Genes: (fig|717962.3.peg.2679) or (fig|717962.3.peg.1247) or (fig|717962.3.peg.2331) or (fig|717962.3.peg.36) or (fig|717962.3.peg.2678)

1481. 4 methyl 3 hydroxy hexanoyl ACP hydro lyase
   4 methyl 3 hydroxy hexanoyl ACP => H2O + 4 methyl trans hex 2 enoyl ACP  (cytosol_0)
   Genes: unknown gene

1482. 4 methyl trans hex 2 enoyl ACP NADP oxidoreductase A specific
   NADPH + H + 4 methyl trans hex 2 enoyl ACP => NADP + 4 methyl hexanoyl ACP  (cytosol_0)
   Genes: unknown gene

1483. Lysophospholipase L2 2 acylglycerophosphoglycerol n C16 0
   H2O + 2 Acyl sn glycero 3 phosphoglycerol hexadecanoyl <=> H + Palmitate + Glycerophosphoglycerol  (cytosol_0)
   Genes: (fig|717962.3.peg.455) or RefSeq.717962.3.FP929038.CDS.689274.690254.fwd

1484. Lysophospholipase L1 2 acylglycerophosphoethanolamine n C16 0 periplasm
   H2O + 1 Acyl sn glycero 3 phosphoethanolamine hexadecanoyl <=> H + Palmitate + Glycerophosphoethanolamine  (cytosol_0)
   Genes: (fig|717962.3.peg.455) or RefSeq.717962.3.FP929038.CDS.689274.690254.fwd

1485. Lysophospholipase L2 2 acylglycerophosphoethanolamine n C18 1
   H2O + 2 Acyl sn glycero 3 phosphoethanolamine octadec 11 enoyl <=> H + Glycerophosphoethanolamine + octadecenoate  (cytosol_0)
   Genes: (fig|717962.3.peg.455) or RefSeq.717962.3.FP929038.CDS.689274.690254.fwd

1486. Lysophospholipase L2 2 acylglycerophosphoethanolamine n C18 0
   H2O + 2 Acyl sn glycero 3 phosphoethanolamine n C18 0 <=> H + Glycerophosphoethanolamine + ocdca  (cytosol_0)
   Genes: (fig|717962.3.peg.455) or RefSeq.717962.3.FP929038.CDS.689274.690254.fwd

1487. Lysophospholipase L1 2 acylglycerophosphoethanolamine n C14 0 periplasm
   H2O + 1 Acyl sn glycero 3 phosphoethanolamine tetradecanoyl <=> H + Glycerophosphoethanolamine + Myristic acid  (cytosol_0)
   Genes: (fig|717962.3.peg.455) or RefSeq.717962.3.FP929038.CDS.689274.690254.fwd

1488. Lysophospholipase L1 2 acylglycerophosphoethanolamine n C12 0 periplasm
   H2O + 1 Acyl sn glycero 3 phosphoethanolamine dodecanoyl <=> H + Glycerophosphoethanolamine + ddca  (cytosol_0)
   Genes: (fig|717962.3.peg.455) or RefSeq.717962.3.FP929038.CDS.689274.690254.fwd

1489. sn Glycero 3 phosphoethanolamine glycerophosphohydrolase
   H2O + Glycerophosphoethanolamine => H + Glycerol 3 phosphate + Aminoethanol  (cytosol_0)
   Genes: (fig|717962.3.peg.392) or (fig|717962.3.peg.1895) or RefSeq.717962.3.FP929038.CDS.622511.623233.fwd or RefSeq.717962.3.FP929038.CDS.2045151.2045978.fwd

1490. ethanolamine ammonia lyase acetaldehyde forming
   Aminoethanol => NH3 + Acetaldehyde  (cytosol_0)
   Genes: (fig|717962.3.peg.394) or (RefSeq.717962.3.FP929038.CDS.626066.627079.fwd or (fig|717962.3.peg.395)) or ((fig|717962.3.peg.150) or RefSeq.717962.3.FP929038.CDS.350878.352311.fwd)

1491. S lactate acetaldehyde lyase formate forming
   L Lactate <=> Formate + Acetaldehyde  (cytosol_0)
   Genes: RefSeq.717962.3.FP929038.CDS.2824143.2824394.fwd or (fig|717962.3.peg.2671) or (fig|717962.3.peg.1863)

1492. Formate NAD oxidoreductase
   NAD + Formate => NADH + CO2  (cytosol_0)
   Genes: RefSeq.717962.3.FP929038.CDS.730448.732496.fwd or (fig|717962.3.peg.500)

1493. R04248
   H2O2 + Ciliatine <=> Phosphate + H + Aminoethanol  (cytosol_0)
   Genes: fig|717962.3.peg.3149

1494. Lysophospholipase L1 2 acylglycerophosphoethanolamine n C14 1 periplasm
   H2O + 1 Acyl sn glycero 3 phosphoethanolamine tetradec 7 enoyl <=> H + Glycerophosphoethanolamine + tetradecenoate  (cytosol_0)
   Genes: (fig|717962.3.peg.455) or RefSeq.717962.3.FP929038.CDS.689274.690254.fwd

1495. Lysophospholipase L2 2 acylglycerophosphoethanolamine n C16 1
   H2O + 2 Acyl sn glycero 3 phosphoethanolamine hexadec 9 enoyl <=> H + Glycerophosphoethanolamine + hexadecenoate  (cytosol_0)
   Genes: (fig|717962.3.peg.455) or RefSeq.717962.3.FP929038.CDS.689274.690254.fwd

1496. Lysophospholipase L1 2 acylglycerophosphoglycerol n C16 1 periplasm
   H2O + 1 Acyl sn glycero 3 phosphoglycerol hexadec 9 enoyl <=> H + Glycerophosphoglycerol + hexadecenoate  (cytosol_0)
   Genes: (fig|717962.3.peg.455) or RefSeq.717962.3.FP929038.CDS.689274.690254.fwd

1497. Glycerophosphodiester phosphodiesterase
   H2O + Glycerophosphoglycerol => H + Glycerol 3 phosphate + Glycerol  (cytosol_0)
   Genes: (fig|717962.3.peg.392) or (fig|717962.3.peg.1895) or RefSeq.717962.3.FP929038.CDS.622511.623233.fwd or RefSeq.717962.3.FP929038.CDS.2045151.2045978.fwd

1498. isotetradecanoyl cardiolipin synthase
   2 Diisotetradecanoylphosphatidylglycerol <=> Glycerol + Isotetradecanoylcardiolipin B subtilis  (cytosol_0)
   Genes: (fig|717962.3.peg.841) or (fig|717962.3.peg.440)

1499. anteisopentadecanoyl cardiolipin synthase
   2 Dianteisopentadecanoylphosphatidylglycerol <=> Glycerol + Anteisopentadecanoylcardiolipin B subtilis  (cytosol_0)
   Genes: (fig|717962.3.peg.841) or (fig|717962.3.peg.440)

1500. Lysophospholipase L2 2 acylglycerophosphoglycerol n C12 0
   H2O + 2 Acyl sn glycero 3 phosphoglycerol dodecanoyl <=> H + ddca + Glycerophosphoglycerol  (cytosol_0)
   Genes: (fig|717962.3.peg.455) or RefSeq.717962.3.FP929038.CDS.689274.690254.fwd

1501. Lysophospholipase L1 2 acylglycerophosphoglycerol n C12 0 periplasm
   H2O + 1 Acyl sn glycero 3 phosphoglycerol dodecanoyl <=> H + ddca + Glycerophosphoglycerol  (cytosol_0)
   Genes: (fig|717962.3.peg.455) or RefSeq.717962.3.FP929038.CDS.689274.690254.fwd

1502. Lysophospholipase L1 2 acylglycerophosphoglycerol n C18 0 periplasm
   H2O + 1 Acyl sn glycero 3 phosphoglycerol octadecanoyl <=> H + ocdca + Glycerophosphoglycerol  (cytosol_0)
   Genes: (fig|717962.3.peg.455) or RefSeq.717962.3.FP929038.CDS.689274.690254.fwd

1503. Lysophospholipase L2 2 acylglycerophosphoglycerol n C18 0
   H2O + 2 Acyl sn glycero 3 phosphoglycerol octadecanoyl <=> H + ocdca + Glycerophosphoglycerol  (cytosol_0)
   Genes: (fig|717962.3.peg.455) or RefSeq.717962.3.FP929038.CDS.689274.690254.fwd

1504. acyl coenzyme A ligase
   ATP + CoA + ocdca => PPi + AMP + H + strcoa  (cytosol_0)
   Genes: (fig|717962.3.peg.1560) or (fig|717962.3.peg.364)

1505. Lysophospholipase L1 2 acylglycerophosphoglycerol n C14 1 periplasm
   H2O + 1 Acyl sn glycero 3 phosphoglycerol tetradec 7 enoyl <=> H + Glycerophosphoglycerol + tetradecenoate  (cytosol_0)
   Genes: (fig|717962.3.peg.455) or RefSeq.717962.3.FP929038.CDS.689274.690254.fwd

1506. Lysophospholipase L2 2 acylglycerophosphoglycerol n C14 0
   H2O + 2 Acyl sn glycero 3 phosphoglycerol tetradecanoyl <=> H + Glycerophosphoglycerol + Myristic acid  (cytosol_0)
   Genes: (fig|717962.3.peg.455) or RefSeq.717962.3.FP929038.CDS.689274.690254.fwd

1507. Lysophospholipase L2 2 acylglycerophosphoglycerol n C18 1
   H2O + 2 Acyl sn glycero 3 phosphoglycerol octadec 11 enoyl <=> H + Glycerophosphoglycerol + octadecenoate  (cytosol_0)
   Genes: (fig|717962.3.peg.455) or RefSeq.717962.3.FP929038.CDS.689274.690254.fwd

1508. Lysophospholipase L1 2 acylglycerophosphoglycerol n C14 0 periplasm
   H2O + 1 Acyl sn glycero 3 phosphoglycerol tetradecanoyl <=> H + Glycerophosphoglycerol + Myristic acid  (cytosol_0)
   Genes: (fig|717962.3.peg.455) or RefSeq.717962.3.FP929038.CDS.689274.690254.fwd

1509. Lysophospholipase L1 2 acylglycerophosphoglycerol n C18 1 periplasm
   H2O + 1 Acyl sn glycero 3 phosphoglycerol octadec 11 enoyl <=> H + Glycerophosphoglycerol + octadecenoate  (cytosol_0)
   Genes: (fig|717962.3.peg.455) or RefSeq.717962.3.FP929038.CDS.689274.690254.fwd

1510. Lysophospholipase L2 2 acylglycerophosphoglycerol n C16 1
   H2O + 2 Acyl sn glycero 3 phosphoglycerol hexadec 9 enoyl <=> H + Glycerophosphoglycerol + hexadecenoate  (cytosol_0)
   Genes: (fig|717962.3.peg.455) or RefSeq.717962.3.FP929038.CDS.689274.690254.fwd

1511. fatty acid CoA ligase hexadecenoate peroxisomal
   ATP + CoA + hexadecenoate => PPi + AMP + Hexadecenoyl CoA  (cytosol_0)
   Genes: (fig|717962.3.peg.1560) or (fig|717962.3.peg.364)

1512. fatty acid CoA ligase octadecenoate
   ATP + CoA + octadecenoate => PPi + AMP + Octadecenoyl CoA  (cytosol_0)
   Genes: (fig|717962.3.peg.1560) or (fig|717962.3.peg.364)

1513. acyl coenzyme A ligase
   ATP + CoA + Myristic acid => PPi + AMP + H + Myristoyl CoA  (cytosol_0)
   Genes: (fig|717962.3.peg.1560) or (fig|717962.3.peg.364)

1514. Phosphatidylserine syntase n C18 0
   L Serine + CDP 1 2 dioctadecanoylglycerol => CMP + 2 H + phosphatidylserine dioctadecanoyl  (cytosol_0)
   Genes: unknown gene

1515. Phosphatidylserine decarboxylase n C18 0
   2 H + phosphatidylserine dioctadecanoyl => CO2 + phosphatidylethanolamine dioctadecanoyl  (cytosol_0)
   Genes: unknown gene

1516. CMP 3 deoxy D manno oct 2 ulosonate lipid IVA 3 deoxy D manno oct 2 ulosonate transferase
   CMP KDO + Lipid IVA => CMP + H + KDO lipid IVA  (cytosol_0)
   Genes: unknown gene

1517. L lysine carboxy lyase cadaverine forming
   L Lysine + H => CO2 + Cadaverine  (cytosol_0)
   Genes: (fig|717962.3.peg.318) or RefSeq.717962.3.FP929038.CDS.321846.323303.fwd or (fig|717962.3.peg.126)

1518. N6 D Biotinyl L lysine amidohydrolase
   H2O + Biocytin <=> L Lysine + BIOT  (cytosol_0)
   Genes: (fig|717962.3.peg.2291) or (fig|717962.3.peg.175) or (fig|717962.3.peg.434)

1519. Biotin apo propionyl CoA carbon dioxide ligase ADP forming
   ATP + BIOT + Apo propionyl CoA carboxylase ATP hydrolysing <=> PPi + AMP + H + Holo propionyl CoA carboxylase ATP hydrolysing  (cytosol_0)
   Genes: RefSeq_._717962_._3_._FP929038_._CDS_._486014_._487147_._rev or RefSeq_._717962_._3_._FP929038_._CDS_._184632_._185825_._fwd

1520. Biotin amide amidohydrolase
   H2O + Biotin amide <=> NH3 + BIOT  (cytosol_0)
   Genes: (fig|717962.3.peg.2291) or (fig|717962.3.peg.175) or (fig|717962.3.peg.434)

1521. Pyridoxal 5 phosphate synthase
   L Glutamine + Glyceraldehyde3 phosphate + D Ribulose5 phosphate => 3 H2O + Phosphate + Pyridoxal phosphate + L Glutamate + H  (cytosol_0)
   Genes: unknown gene

1522. ATP pyridoxal 5 phosphotransferase
   ATP + Pyridoxal <=> ADP + Pyridoxal phosphate + H  (cytosol_0)
   Genes: (fig|717962.3.peg.1369) or (fig|717962.3.peg.211)

1523. L serine hydro lyase adding indole L tryptophan forming
   L Serine + indol => H2O + L Tryptophan  (cytosol_0)
   Genes: ((fig|717962.3.peg.2455) and (fig|717962.3.peg.2454)) or ((fig|717962.3.peg.3151) or RefSeq.717962.3.FP929038.CDS.3328618.3329604.fwd)

1524. Thiamin hydrolase
   H2O + Thiamin => H + Toxopyrimidine + 4 Methyl 5 2 hydroxyethyl thiazole  (cytosol_0)
   Genes: fig|717962.3.peg.1168

1525. ATP 4 amino 5 hydroxymethyl 2 methylpyrimidine 5 phosphotransferase
   ATP + Toxopyrimidine <=> ADP + H + 4 Amino 5 phosphomethyl 2 methylpyrimidine  (cytosol_0)
   Genes: fig|717962.3.peg.843

1526. ATP 4 amino 2 methyl 5 phosphomethylpyrimidine phosphotransferase
   ATP + H + 4 Amino 5 phosphomethyl 2 methylpyrimidine <=> ADP + 4 Amino 2 methyl 5 diphosphomethylpyrimidine  (cytosol_0)
   Genes: (fig|717962.3.peg.843) or RefSeq.717962.3.FP929038.CDS.1082337.1083116.fwd

1527. ATP 4 methyl 5 2 hydroxyethyl thiazole 2 phosphotransferase
   ATP + 4 Methyl 5 2 hydroxyethyl thiazole <=> ADP + H + 4 Methyl 5 2 phosphoethyl thiazole  (cytosol_0)
   Genes: fig|717962.3.peg.2947

1528. acetyl CoA oxaloacetate C acetyltransferase thioester hydrolysing
   H2O + Acetyl CoA + Oxaloacetate => CoA + H + Citrate  (cytosol_0)
   Genes: ((fig|717962.3.peg.839) or (fig|717962.3.peg.1489)) or ((fig|717962.3.peg.3119) or (fig|717962.3.peg.3038))

1529. 3alpha 7alpha 12alpha trihydroxy 5beta cholanoyl CoA propanoyl CoA C acyltransferase
   Propionyl CoA + Choloyl CoA <=> CoA + 3alpha 7alpha 12alpha Trihydroxy 5beta 24 oxocholestanoyl CoA  (cytosol_0)
   Genes: fig|717962.3.peg.2540

1530. 3alpha 7alpha 12alpha 24 tetrahydroxy 5beta cholestanoyl CoA NAD oxidoreductase
   NAD + 3alpha 7alpha 12alpha 24 Tetrahydroxy 5beta cholestanoyl CoA <=> NADH + H + 3alpha 7alpha 12alpha Trihydroxy 5beta 24 oxocholestanoyl CoA  (cytosol_0)
   Genes: RefSeq.717962.3.FP929038.CDS.1502650.1503489.rev or RefSeq.717962.3.FP929038.CDS.1087182.1088129.fwd or RefSeq.717962.3.FP929038.CDS.3123121.3123960.rev or (fig|717962.3.peg.1333) or RefSeq.717962.3.FP929038.CDS.1535270.1536223.fwd or RefSeq.717962.3.FP929038.CDS.3385048.3386019.rev or RefSeq.717962.3.FP929038.CDS.3125179.3126084.rev

1531. propanoyl CoA phosphate propanoyltransferase
   Phosphate + Propionyl CoA <=> CoA + Propionyl phosphate  (cytosol_0)
   Genes: fig|717962.3.peg.3183

1532. ATP propanoate phosphotransferase
   ATP + Propionate <=> ADP + Propionyl phosphate  (cytosol_0)
   Genes: RefSeq.717962.3.FP929038.CDS.1064098.1065297.fwd or (fig|717962.3.peg.823)

1533. acetyl CoA propanoyl CoA 2 C acetyltransferase
   Acetyl CoA + Propionyl CoA <=> CoA + 2 Methylacetoacetyl CoA  (cytosol_0)
   Genes: RefSeq.717962.3.FP929038.CDS.3123988.3125163.rev or (fig|717962.3.peg.2953) or (fig|717962.3.peg.1678) or (fig|717962.3.peg.1332) or (fig|717962.3.peg.1427)

1534. 2S 3S 3 hydroxy 2 methylbutanoyl CoA NAD oxidoreductase
   NAD + 2 methyl 3 hydroxy butyryl CoA <=> NADH + H + 2 Methylacetoacetyl CoA  (cytosol_0)
   Genes: (unknown gene and (RefSeq.717962.3.FP929038.CDS.1502650.1503489.rev or RefSeq.717962.3.FP929038.CDS.1087182.1088129.fwd or RefSeq.717962.3.FP929038.CDS.3123121.3123960.rev or (fig|717962.3.peg.1333) or RefSeq.717962.3.FP929038.CDS.1535270.1536223.fwd or RefSeq.717962.3.FP929038.CDS.3385048.3386019.rev or RefSeq.717962.3.FP929038.CDS.3125179.3126084.rev)) or (RefSeq.717962.3.FP929038.CDS.1502650.1503489.rev or RefSeq.717962.3.FP929038.CDS.1087182.1088129.fwd or RefSeq.717962.3.FP929038.CDS.3123121.3123960.rev or (fig|717962.3.peg.1333) or RefSeq.717962.3.FP929038.CDS.1535270.1536223.fwd or RefSeq.717962.3.FP929038.CDS.3385048.3386019.rev or RefSeq.717962.3.FP929038.CDS.3125179.3126084.rev)

1535. Propanoyl CoA acetyl CoA C acyltransferase
   Propionyl CoA + Chenodeoxycholoyl CoA <=> CoA + 3alpha 7alpha Dihydroxy 5beta 24 oxocholestanoyl CoA  (cytosol_0)
   Genes: fig|717962.3.peg.2540

1536. 3alpha 7alpha 24 trihydroxy 5beta cholestanoyl CoA NAD oxidoreductase
   NAD + 3alpha 7alpha 24 Trihydroxy 5beta cholestanoyl CoA <=> NADH + H + 3alpha 7alpha Dihydroxy 5beta 24 oxocholestanoyl CoA  (cytosol_0)
   Genes: RefSeq.717962.3.FP929038.CDS.1502650.1503489.rev or RefSeq.717962.3.FP929038.CDS.1087182.1088129.fwd or RefSeq.717962.3.FP929038.CDS.3123121.3123960.rev or (fig|717962.3.peg.1333) or RefSeq.717962.3.FP929038.CDS.1535270.1536223.fwd or RefSeq.717962.3.FP929038.CDS.3385048.3386019.rev or RefSeq.717962.3.FP929038.CDS.3125179.3126084.rev

1537. 3 aminopropanal NAD oxidoreductase
   NADH + 2 H + beta Alanine <=> H2O + NAD + 3 Aminopropanal  (cytosol_0)
   Genes: fig|717962.3.peg.3063

1538. L aspartate oxygen oxidoreductase
   O2 + L Aspartate => H2O2 + H + Iminoaspartate  (cytosol_0)
   Genes: fig|717962.3.peg.340

1539. UTP L glutamine amido ligase ADP forming
   H2O + ATP + L Glutamine + UTP => ADP + Phosphate + L Glutamate + CTP + 2 H  (cytosol_0)
   Genes: ((fig|717962.3.peg.1867) or RefSeq.717962.3.FP929038.CDS.191734.193383.rev) or ((fig|717962.3.peg.2215) or RefSeq.717962.3.FP929038.CDS.2346631.2347863.fwd)

1540. 2 Deoxyuridine 5 triphosphate oxydized thioredoxin 2 oxidoreductase
   CTP + trdrd => H2O + dCTP + trdox  (cytosol_0)
   Genes: (fig|717962.3.peg.1254) or (fig|717962.3.peg.1253) or (fig|717962.3.peg.2442) or (fig|717962.3.peg.1957)

1541. dCTP aminohydrolase dUMP forming
   2 H2O + dCTP <=> PPi + NH3 + H + dUMP  (cytosol_0)
   Genes: RefSeq.717962.3.FP929038.CDS.2728432.2728911.fwd or (fig|717962.3.peg.2581)

1542. ATP dUMP phosphotransferase
   ATP + H + dUMP <=> ADP + dUDP  (cytosol_0)
   Genes: RefSeq.717962.3.FP929038.CDS.3037187.3037549.fwd or ((fig|717962.3.peg.2247) or RefSeq.717962.3.FP929038.CDS.2152570.2153103.fwd or (fig|717962.3.peg.319) or RefSeq.717962.3.FP929038.CDS.2378982.2379623.rev or RefSeq.717962.3.FP929038.CDS.537233.537817.fwd or (fig|717962.3.peg.1990))

1543. 2 Deoxyuridine 5 monophosphate phosphohydrolase
   H2O + dUMP => Phosphate + Deoxyuridine  (cytosol_0)
   Genes: fig|717962.3.peg.3060

1544. 5 10 Methylenetetrahydrofolate dUMP C methyltransferase
   5 10 Methylenetetrahydrofolate + dUMP => dTMP + Dihydrofolate  (cytosol_0)
   Genes: RefSeq.717962.3.FP929038.CDS.2525437.2526285.rev or (fig|717962.3.peg.2393)

1545. Thymidylate 5 phosphohydrolase
   H2O + dTMP => Phosphate + Thymidine  (cytosol_0)
   Genes: fig|717962.3.peg.3060

1546. NADPH oxidized thioredoxin oxidoreductase
   NADPH + H + trdox <=> NADP + trdrd  (cytosol_0)
   Genes: (fig|717962.3.peg.2587) or (fig|717962.3.peg.2586) or RefSeq.717962.3.FP929038.CDS.1045427.1046689.fwd

1547. 2 Deoxyguanosine 5 triphosphate oxydized thioredoxin 2 oxidoreductase
   GTP + trdrd => H2O + dGTP + trdox  (cytosol_0)
   Genes: (fig|717962.3.peg.1254) or (fig|717962.3.peg.1253) or (fig|717962.3.peg.2442) or (fig|717962.3.peg.1957)

1548. O acetyl L homoserine acetate lyase L homocysteine forming
   H2S2O3 + O Acetyl L homoserine + trdrd => Acetate + H + Sulfite + Homocysteine + trdox  (cytosol_0)
   Genes: (fig|717962.3.peg.160) or (fig|717962.3.peg.1940) or (fig|717962.3.peg.2298)

1549. 2 Deoxyuridine 5 triphosphate oxydized thioredoxin 2 oxidoreductase
   UTP + trdrd => H2O + dUTP + trdox  (cytosol_0)
   Genes: (fig|717962.3.peg.1254) or (fig|717962.3.peg.1253) or (fig|717962.3.peg.2442) or (fig|717962.3.peg.1957)

1550. dUTP nucleotidohydrolase
   H2O + dUTP => PPi + 2 H + dUMP  (cytosol_0)
   Genes: ((fig|717962.3.peg.2521) or RefSeq.717962.3.FP929038.CDS.2592126.2592569.fwd or (fig|717962.3.peg.2446)) or ((fig|717962.3.peg.1905) or RefSeq.717962.3.FP929038.CDS.2058970.2059848.rev)

1551. hydrogen peroxide reductase thioredoxin
   H2O2 + trdrd => 2 H2O + trdox  (cytosol_0)
   Genes: (fig|717962.3.peg.2452) or (fig|717962.3.peg.794) or RefSeq.717962.3.FP929038.CDS.2599546.2599854.fwd

1552. 2 Deoxyadenosine 5 triphosphate oxydized thioredoxin 2 oxidoreductase
   ATP + trdrd => H2O + dATP + trdox  (cytosol_0)
   Genes: (fig|717962.3.peg.1254) or (fig|717962.3.peg.1253) or (fig|717962.3.peg.2442) or (fig|717962.3.peg.1957)

1553. Guanylate kinase
   H + dATP + GMP <=> GDP + dADP  (cytosol_0)
   Genes: (fig|717962.3.peg.2247) or RefSeq.717962.3.FP929038.CDS.2152570.2153103.fwd or (fig|717962.3.peg.319) or RefSeq.717962.3.FP929038.CDS.2378982.2379623.rev or RefSeq.717962.3.FP929038.CDS.537233.537817.fwd or (fig|717962.3.peg.1990)

1554. ATP dAMP phosphotransferase
   ATP + H + dAMP <=> ADP + dADP  (cytosol_0)
   Genes: (RefSeq.717962.3.FP929038.CDS.1430057.1430701.rev or (fig|717962.3.peg.1223)) or RefSeq.717962.3.FP929038.CDS.1082337.1083116.fwd

1555. CDP diacylglycerol synthetase n C14 1
   CTP + 1 2 ditetradec 7 enoyl sn glycerol 3 phosphate <=> PPi + H + CDP 1 2 ditetradec 7 enoylglycerol  (cytosol_0)
   Genes: fig|717962.3.peg.2871

1556. CTP ethanolamine phosphate cytidylyltransferase
   CTP + Ciliatine <=> PPi + H + CMPciliatine  (cytosol_0)
   Genes: fig|717962.3.peg.1737

1557. CTP ethanolamine phosphate cytidylyltransferase
   CTP + Phosphoethanolamine <=> PPi + CDPethanolamine  (cytosol_0)
   Genes: fig|717962.3.peg.1737

1558. R07384
   CMP + 2 H + Plasmenylethanolamine <=> CDPethanolamine + 1 Alkenyl 2 acylglycerol  (cytosol_0)
   Genes: (fig|717962.3.peg.955) or RefSeq.717962.3.FP929038.CDS.1150590.1151552.fwd

1559. CDPethanolamine 1 alkyl 2 acylglycerol ethanolaminephosphotransferase
   CDPethanolamine + 1 Alkyl 2 acylglycerol <=> CMP + 2 H + 1 Alkyl 2 acylglycerophosphoethanolamine  (cytosol_0)
   Genes: (fig|717962.3.peg.955) or RefSeq.717962.3.FP929038.CDS.1150590.1151552.fwd

1560. CDP diacylglycerol synthetase n C16 1
   CTP + 1 2 dihexadec 9 enoyl sn glycerol 3 phosphate <=> PPi + H + CDP 1 2 dihexadec 9 enoylglycerol  (cytosol_0)
   Genes: fig|717962.3.peg.2871

1561. CTP N methylethanolamine phosphate cytidylyltransferase
   CTP + N Methylethanolamine phosphate <=> PPi + CDP N methylethanolamine  (cytosol_0)
   Genes: (fig|717962.3.peg.1452) or (fig|717962.3.peg.555) or RefSeq.717962.3.FP929038.CDS.1676881.1677591.fwd

1562. UTP ammonia ligase ADP forming
   ATP + NH3 + UTP <=> ADP + Phosphate + CTP + 2 H  (cytosol_0)
   Genes: ((fig|717962.3.peg.1867) or RefSeq.717962.3.FP929038.CDS.191734.193383.rev) or ((fig|717962.3.peg.2215) or RefSeq.717962.3.FP929038.CDS.2346631.2347863.fwd)

1563. CTP 2 C Methyl D erythritol 4 phosphate cytidylyltransferase
   CTP + 2 C methyl D erythritol4 phosphate <=> PPi + 4 cytidine5 diphospho 2 C methyl D erythritol  (cytosol_0)
   Genes: (fig|717962.3.peg.1452) or (fig|717962.3.peg.555) or RefSeq.717962.3.FP929038.CDS.1676881.1677591.fwd

1564. ATP 4 Cytidine 5 diphospho 2 C methyl D erythritol 2 phosphotransferase
   ATP + 4 cytidine5 diphospho 2 C methyl D erythritol <=> ADP + H + 2 phospho 4 cytidine5 diphospho 2 C methyl D erythritol  (cytosol_0)
   Genes: fig|717962.3.peg.1104

1565. 2 Phospho 4 cytidine 5 diphospho 2 C methyl D erythritol CMP lyase cyclizing
   2 phospho 4 cytidine5 diphospho 2 C methyl D erythritol <=> CMP + 2 C methyl D erythritol2 4 cyclodiphosphate  (cytosol_0)
   Genes: fig|717962.3.peg.1947

1566. 2C methyl D erythritol 2 4 cyclodiphosphate dehydratase
   NADH + H + 2 C methyl D erythritol2 4 cyclodiphosphate => H2O + NAD + 1 Hydroxy 2 methyl 2 butenyl 4 diphosphate  (cytosol_0)
   Genes: (fig|717962.3.peg.2874) or RefSeq.717962.3.FP929038.CDS.3042403.3043464.fwd

1567. dimethyallyl diphosphate NADP oxidoreductase
   NADPH + H + 1 Hydroxy 2 methyl 2 butenyl 4 diphosphate => H2O + NADP + DMAPP  (cytosol_0)
   Genes: fig|717962.3.peg.1682

1568. Isopentenyl diphosphate delta3 delta2 isomerase
   Isopentenyldiphosphate <=> DMAPP  (cytosol_0)
   Genes: fig|717962.3.peg.3112

1569. dimethylallyl diphosphate leachianone G 2 dimethylallyltransferase
   DMAPP + Leachianone G <=> PPi + H + Sophoraflavanone G  (cytosol_0)
   Genes: fig|717962.3.peg.1637

1570. GPPSYN RXN
   Isopentenyldiphosphate + DMAPP => PPi + H + Geranyldiphosphate  (cytosol_0)
   Genes: unknown genes and (fig|717962.3.peg.926)